EMBL GEMs Flavobacterium fontis DSM 25660: Mannan Metabolism
Organism: Flavobacterium fontis DSM 25660
3 reactions and 1 gene.
The model file names no subsystems; reactions are grouped by the subsystem or pathway that their identifiers have in BiGG, VMH, KEGG or MetaCyc, so a group may be only a fragment of its pathway.

1. Mannase (MANA3)
   H2O + Mannotetraose => D-Mannose + Mannotriose (beta-1,4)  (cytosol)
   Genes: WP_073361519.1

2. Mannase (MANA2)
   H2O + Mannotriose (beta-1,4) => D-Mannose + Mannobiose (beta-1,4)  (cytosol)
   Genes: WP_073361519.1

3. Mannase (MANA1)
   H2O + Mannobiose (beta-1,4) => 2 D-Mannose  (cytosol)
   Genes: WP_073361519.1